One subsystem of 1547448.3 (emmamglass/ProbioticsAndWomensHealth), a genome-scale metabolic model of Arachnia rubra: 11 reactions and 17 genes.
The model file names no subsystems; reactions are grouped by the subsystem or pathway that their identifiers have in BiGG, VMH, KEGG or MetaCyc, so a group may be only a fragment of its pathway.
Identifiers like ppc:HMPREF9154_2610 are KEGG genes, often of other species, which seem to stand in for this genome's matching genes.

1. 'malic' enzyme, EC 1.1.1.38, 1.1.1.39
   NAD + L-Malate <-> NADH + CO2 + Pyruvate  (cytosol)
   Genes: ppc:HMPREF9154_2610 or acto:C3V41_08015

2. ATP:pyruvate, water phosphotransferase, EC 2.7.9.2
   H2O + ATP + Pyruvate -> Phosphate + AMP + Phosphoenolpyruvate + 3 H+  (cytosol)
   Genes: bsu:BSU35190 or hale:G3A49_04085

3. NTP:pyruvate O2-phosphotransferase, EC 2.7.1.40
   NTP + Pyruvate <-> NDP + Phosphoenolpyruvate + H+  (cytosol)
   Genes: ppc:HMPREF9154_1910

4. Phosphoenolpyruvate Carboxykinase (Pyrophosphate), EC 4.1.1.38
   PPi + Oxaloacetate <-> Phosphate + CO2 + Phosphoenolpyruvate  (cytosol)
   Genes: ppc:HMPREF9154_1333

5. Pyruvate Formate Lyase, EC 2.3.1.54
   CoA + Pyruvate <-> Acetyl-CoA + Formate  (cytosol)
   Genes: pacd:EGX94_08990 or sanw:G7063_08420

6. Acetyl-CoA hydrolase, EC 3.1.2.1
   H2O + Acetyl-CoA -> Acetate + CoA + H+  (cytosol)
   Genes: rle:pRL90030

7. Ppdk, EC 2.7.9.1
   ATP + Phosphate + Pyruvate -> PPi + AMP + Phosphoenolpyruvate + 2 H+  (cytosol)
   Genes: ppc:HMPREF9154_0873

8. L-Lactate Dehydrogenase (Ferricytochrome), EC 1.1.2.3
   2 Cytochrome c3+ + L-Lactate <-> Pyruvate + 2 H+ + 2 Cytochrome c2+  (cytosol)
   Genes: ppc:HMPREF9154_1598

9. Glyoxalase Ii, EC 3.1.2.6
   (R)-S-Lactoylglutathione + H2O <-> D-Lactate + GSH + H+  (cytosol)
   Genes: ppc:HMPREF9154_1642 or hde:HDEF_2129 or srn:A4G23_00261 or mpur:MARPU_13565

10. (R)-S-Lactoylglutathione methylglyoxal-lyase (isomerizing), EC 4.4.1.5
   (R)-S-Lactoylglutathione <-> GSH + 2-Oxopropanal  (cytosol)
   Genes: paus:NCTC13651_00571

11. Lactate Racemase, EC 5.1.2.1
   L-Lactate <-> D-Lactate  (cytosol)
   Genes: kqi:F1D05_35600

Genes: rle:pRL90030, bsu:BSU35190, hale:G3A49_04085, ppc:HMPREF9154_2610, acto:C3V41_08015, pacd:EGX94_08990, sanw:G7063_08420, ppc:HMPREF9154_1642, hde:HDEF_2129, srn:A4G23_00261, mpur:MARPU_13565, ppc:HMPREF9154_1910, ppc:HMPREF9154_0873, kqi:F1D05_35600, ppc:HMPREF9154_1333, paus:NCTC13651_00571, ppc:HMPREF9154_1598

Subsystem: Pyruvate metabolism